Triacylglycerol biosynthesis in Kitasatospora viridis

Class: Glycerolipid metabolism. Proteins placed by automatic annotation (unreviewed entries).

Other members. Genes: FHX73_14512 (A0A561T7E1)
